Organism: Bifidobacterium platyrrhinorum. Proteins placed by automatic annotation (unreviewed entries).

Sub-pathway: L-glutamate 5-semialdehyde from L-glutamate
Step 1 of 2: glutamate 5-kinase (EC 2.7.2.11). Genes: proB (GFD21_04030, A0A6L9SQW2)
  L-glutamate + ATP = L-glutamyl 5-phosphate + ADP [RHEA:14877]
Step 2 of 2: glutamate-5-semialdehyde dehydrogenase (EC 1.2.1.41). Genes: proA (GFD21_08195, A0A6L9SUJ6)
  L-glutamate 5-semialdehyde + phosphate + NADP(+) = L-glutamyl 5-phosphate + NADPH + H(+) [RHEA:19541]

Sub-pathway: L-proline from L-glutamate 5-semialdehyde
Step 1 of 1: pyrroline-5-carboxylate reductase (EC 1.5.1.2). Genes: proC (GFD21_02680, A0A6L9SRA1)
  L-proline + NAD(+) = (S)-1-pyrroline-5-carboxylate + NADH + 2 H(+) [RHEA:14105]
  L-proline + NADP(+) = (S)-1-pyrroline-5-carboxylate + NADPH + 2 H(+) [RHEA:14109]

Pathway: L-proline biosynthesis (amino-acid biosynthesis) in Bifidobacterium platyrrhinorum.
